FMN biosynthesis in Olsenella profusa F0195

Class: Cofactor biosynthesis. Proteins placed by automatic annotation (unreviewed entries).

Sub-pathway: FMN from riboflavin (ATP route)
Step 1 of 1: riboflavin kinase (EC 2.7.1.26); FAD synthase (EC 2.7.7.2). Genes: ribF (HMPREF1316_1743, U2T2D5)
  riboflavin + ATP = FMN + ADP + H(+) [RHEA:14357]
  FMN + ATP + H(+) = FAD + diphosphate [RHEA:17237]
